chlorogenic acid biosynthesis I

Organism: Humulus lupulus
Source: HopCyc enzyme list, placed on PMN pathways by enzyme name (computationally predicted pathway/genome database)

Identifier: PWY-6039
Pathway class: Cinnamate Biosynthesis
Linked pathways: (E)-4-coumaroyl-CoA -> phenylpropanoid biosynthesis, initial reactions
Evidence in the reference record: computational

Summary (from the reference record of this pathway):
Chlorogenic acids (CGAs) are a group of soluble phenolic compounds that are produced by a variety of plants, including Coffea canephora (robusta coffee). CGAs include esters formed between certain hydroxycinnamic acids and quinate or its derivative shikimate. The most common CGA compound is 5-caffeoylquinate (5-CQA) [PMID 17333503]. Other main groups of CGAs identified in green coffee beans include other CQA isomers, as well as dicaffeoylquinic and feruloylquinic acid isomers [PMID 12861362]. CGAs fulfil various physiological roles in plants. For example, they are known to be involved in the protection of plants from abiotic stresses such as UV damage and in increased resistance to bacterial infections [PMID 15107863]. Biosynthesis of 5-CQA can be catalyzed by the cytochrome P450 enzyme, CYP98A36. However, that enzyme can only hydroxylate the chlorogenic acid precursor 4-coumaroyl quinate. Another enzyme, CYP98A35, is able to metabolize both 4-coumaroyl quinate and 4-coumaroylshikimate with the same efficiency. CGA biosynthesis and accumulation occurred mainly in the shoot tip and in the phloem of the vascular bundles. The biosynthetic activity of chlorogenic acids was clearly reduced in ripening and ripe seeds, especially in Coffea canephora [PMID 18069248]. An alternate pathway for CGA biosynthesis is described in chlorogenic acid biosynthesis II.

Reactions in order:
1. L-quinate + (E)-4-coumaroyl-CoA => trans-5-O-(4-coumaroyl)-D-quinate + coenzyme A (EC 2.3.1.133; RXN-2601)
   enzyme: hydroxycinnamoyl-CoA quinate hydroxycinnamoyltransferase, encoded by 001090F.G3, 006069F.G1, 007929F.G10
2. shikimate + (E)-4-coumaroyl-CoA => 4-coumaroylshikimate + coenzyme A (EC 2.3.1.133; 2.3.1.133-RXN)
   enzyme: shikimate O-hydroxycinnamoyltransferase, encoded by 000866F.G28, 000800F.G65, 004016F.G4, 000688F.G22, 009853F.G4, 002250F.G2, 005535F.G1, 004583F.G7, 000238F.G65, 003254F.G8, 003808F.G10, 000800F.G61, 002408F.G5, 001040F.G3, 003454F.G17, 000800F.G64, 009784F.G2, 001270F.G29, 001040F.G5, 004700F.G4, 009853F.G1, 005535F.G6, 000008F.G62, 003650F.G19, 003685F.G1, 003685F.G3, 011304F.G1, 004016F.G5, 003333F.G13, 001094F.G1, 001134F.G15, 007159F.G7, 009453F.G2, 005535F.G5, 005535F.G7, 007119F.G14, 000601F.G4, 003685F.G2, 003254F.G7, 003187F.G10
3. 4-coumaroylshikimate + NADPH + dioxygen + H+ => 5-O-caffeoylshikimate + NADP+ + H2O (EC 1.14.13.36; RXN-2581)
   no enzyme is linked to this step in the database
4. 5-O-caffeoylshikimate + coenzyme A => (E)-caffeoyl-CoA + shikimate (EC 2.3.1; RXN-2621)
   enzyme: caffeoyl-CoA:shikimate O-(hydroxycinnamoyl)transferase, encoded by 001424F.G34
5. H+ + trans-5-O-(4-coumaroyl)-D-quinate + dioxygen + NADPH => chlorogenate + H2O + NADP+ (EC 1.14.13.36; 1.14.13.36-RXN)
   enzyme: trans-5-O-(4-coumaroyl)-D-quinate,NADPH:oxygen oxidoreductase (3-hydroxylating), encoded by 001666F.G27
   follows step 1
6. chlorogenate + coenzyme A <=> (E)-caffeoyl-CoA + L-quinate (EC 2.3.1; RXN-2622)
   enzyme: hydroxycinnamoyl CoA quinate transferase, encoded by 001720F.G3
7. S-adenosyl-L-methionine + (E)-caffeoyl-CoA => H+ + feruloyl-CoA + S-adenosyl-L-homocysteine (EC 2.1.1.104; CAFFEOYL-COA-O-METHYLTRANSFERASE-RXN)
   enzyme: caffeoyl-CoA O-methyltransferase, encoded by 002336F.G34, 000315F.G7, 004747F.G9, 000198F.G36, 001381F.G9, 003683F.G13, 001318F.G18, 004433F.G2
   follows step 4

Genes (54): 001090F.G3, 006069F.G1, 007929F.G10, 000866F.G28, 000800F.G65, 004016F.G4, 000688F.G22, 009853F.G4, 002250F.G2, 005535F.G1, 004583F.G7, 000238F.G65, 003254F.G8, 003808F.G10, 000800F.G61, 002408F.G5, 001040F.G3, 003454F.G17, 000800F.G64, 009784F.G2, 001270F.G29, 001040F.G5, 004700F.G4, 009853F.G1, 005535F.G6, 000008F.G62, 003650F.G19, 003685F.G1, 003685F.G3, 011304F.G1, 004016F.G5, 003333F.G13, 001094F.G1, 001134F.G15, 007159F.G7, 009453F.G2, 005535F.G5, 005535F.G7, 007119F.G14, 000601F.G4, 003685F.G2, 003254F.G7, 003187F.G10, 001424F.G34, 001666F.G27, 001720F.G3, 002336F.G34, 000315F.G7, 004747F.G9, 000198F.G36, 001381F.G9, 003683F.G13, 001318F.G18, 004433F.G2
